Ribosome 50S subunit in Desulfonema limicola 5ac10

Genome GCF_017377355.1 (Thermodesulfobacteriota); 32 of 33 orthologous groups present.

- RplA, Ribosomal protein L1 (COG0081): dnl_RS04925 (WP_207690649.1, 234 aa)
- RplB, Ribosomal protein L2 (COG0090): dnl_RS04985 (WP_207690659.1, 275 aa)
- RplC, Ribosomal protein L3 (COG0087): dnl_RS04970 (WP_207690656.1, 208 aa)
- RplD, Ribosomal protein L4 (COG0088): dnl_RS04975 (WP_207690657.1, 207 aa)
- RplE, Ribosomal protein L5 (COG0094): dnl_RS05030 (WP_207690667.1, 179 aa)
- RplF, Ribosomal protein L6P/L9E (COG0097): dnl_RS05045 (WP_207690670.1, 178 aa)
- RplI, Ribosomal protein L9 (COG0359): dnl_RS12225 (WP_207692008.1, 147 aa)
- RplJ, Ribosomal protein L10 (COG0244): dnl_RS04930 (WP_207690650.1, 173 aa)
- RplK, Ribosomal protein L11 (COG0080): dnl_RS04920 (WP_207690648.1, 141 aa)
- RplL, Ribosomal protein L7/L12 (COG0222): dnl_RS04935 (WP_219738855.1, 125 aa)
- RplM, Ribosomal protein L13 (COG0102): dnl_RS24115 (WP_219738851.1, 145 aa)
- RplN, Ribosomal protein L14 (COG0093): dnl_RS05020 (WP_207690665.1, 122 aa)
- RplO, Ribosomal protein L15 (COG0200): dnl_RS05065 (WP_207690674.1, 144 aa)
- RplP, Ribosomal protein L16/L10AE (COG0197): dnl_RS05005 (WP_207690663.1, 136 aa)
- RplR, Ribosomal protein L18 (COG0256): dnl_RS05050 (WP_207690671.1, 125 aa)
- RplS, Ribosomal protein L19 (COG0335): dnl_RS09360 (WP_207691465.1, 116 aa)
- RplT, Ribosomal protein L20 (COG0292): dnl_RS26500 (WP_207689245.1, 116 aa)
- RplU, Ribosomal protein L21 (COG0261): dnl_RS09865 (WP_207691562.1, 118 aa)
- RplV, Ribosomal protein L22 (COG0091): dnl_RS04995 (WP_207690661.1, 112 aa)
- RplW, Ribosomal protein L23 (COG0089): dnl_RS04980 (WP_207690658.1, 95 aa)
- RplX, Ribosomal protein L24 (COG0198): dnl_RS05025 (WP_207690666.1, 109 aa)
- RplY, Ribosomal protein L25 (general stress protein Ctc) (COG1825): dnl_RS08770 (WP_207691354.1, 210 aa)
- RpmA, Ribosomal protein L27 (COG0211): dnl_RS09870 (WP_207691563.1, 84 aa)
- RpmB, Ribosomal protein L28 (COG0227): dnl_RS05645 (WP_207690781.1, 63 aa)
- RpmC, Ribosomal protein L29 (COG0255): dnl_RS05010 (WP_207690664.1, 66 aa)
- RpmD, Ribosomal protein L30/L7E (COG1841): dnl_RS05060 (WP_207690673.1, 65 aa)
- RpmE, Ribosomal protein L31 (COG0254): dnl_RS22325 (WP_207688425.1, 84 aa)
- RpmF, Ribosomal protein L32 (COG0333): dnl_RS15975 (WP_207687243.1, 60 aa)
- RpmG, Ribosomal protein L33 (COG0267): dnl_RS04905 (WP_207690646.1, 49 aa)
- RpmH, Ribosomal protein L34 (COG0230): dnl_RS01595 (WP_207690032.1, 44 aa)
- RpmI, Ribosomal protein L35 (COG0291): dnl_RS26505 (WP_207689246.1, 65 aa)
- RpmJ, Ribosomal protein L36 (COG0257): dnl_RS05080 (WP_207690676.1, 37 aa)
Not found in this genome: RplQ (COG0203)
